Protein biosynthesis > organelle machinery > translation initiation > initiation factor (IF-3)
Sequoiadendron giganteum, MapMan bin assignment (PLAZA 5.0)

Identifier: 17.7.3.4
Parent bin: Protein biosynthesis > organelle machinery > translation initiation

Genes assigned to this bin (5):
SEGI_33455 SEGI_13735 SEGI_20616 SEGI_12526 SEGI_40313
